1-deoxy-D-xylulose 5-phosphate biosynthesis in Oxalicibacterium solurbis

Class: Metabolic intermediate biosynthesis. Proteins placed by automatic annotation (unreviewed entries).

Sub-pathway: 1-deoxy-D-xylulose 5-phosphate from D-glyceraldehyde 3-phosphate and pyruvate
Step 1 of 1: 1-deoxy-D-xylulose-5-phosphate synthase (EC 2.2.1.7). Genes: dxs (GCM10011430_25970, A0A8J3F710)
  D-glyceraldehyde 3-phosphate + pyruvate + H(+) = 1-deoxy-D-xylulose 5-phosphate + CO2 [RHEA:12605]
